GTP Degradation and Molybdenum Cofactor Biosynthesis (SMP0463404)

Organism: Escherichia coli SE15
Category: Metabolite Pathway / Metabolic
Propagated by homology from SMP0001902

Summary:
GTP, produced in the nucleotide de novo biosyntheis pathway, interacts with a water molecule through a GTP cyclohydrolase resulting in a formate, hydrogen ion and a 7,8-dihydroneopterin 3'-triphosphate. The latter compound interacts with a water molecule through a dihydroneopterin triphosphate pyrophosphohydrolase resulting in the release of a pyrophosphate, a hydrogen ion and a 7,8-dihydroneopterin 3'-phosphate. The latter compound interacts with water spontaneously resulting in the release of a phosphate and a 7,8 dihydroneopterin. The latter compound interacts with a dihydroneopterin aldolase resulting in the release of a glycolaldehyde and a 6-hydroxymethyl-7,8-dihydropterin. This compound then is then diphosphorylated by reacting with a ATP driven 6-hydroxymethyl-7,8-dihydropterin pyrophosphokinase resulting in the release of a hydrogen ion, an AMP and 6-hydroxymethyl-7,8-dihydropterin diphosphate. GTP interacts with a cyclic pyranopterin monophosphate synthase resulting in the release of a diphosphate and a cyclic pyranopterin phosphate. The latter compound interacts with a thiocarboxylated small subunit of molybdopterin synthase (a protein) and a water molecule through a molybdopterin synthase resulting in the release of 4 hydrogen ions, 2 small subunits of molybdopterin synthase and a molybdopterin. The molybdopterin interacts with an ATP and a hydrogen ion through a molybdopterin adenylyltransferase resulting in the release of a diphosphate and a molybdopterin adenine dinucleotide. The latter compound is then metabolized by a hydrogen ion and a molybdate through a molybdopterin molybdenumtransferase resulting in the release of an AMP, a water molecule and a molybdopterin cofactor. The molybdopterin cofactor can procede to the guanylyl molybdenum cofactor biosynthesis pathway or it can be metabolized into a cytidylyl molybdenum cofactor by interacting with a CTP and a hydrogen ion through a molybdenym cofactor cytidylyltransferase resulting in the release of a pyrophosphate and a cytidyllyl molybdenum cofactor

Reactions among these elements:
1. 7,8-Dihydroneopterin => Glycolaldehyde + 6-hydroxymethyl-7,8-dihydropterin; catalysed by dihydroneopterin aldolase
2. Molybdopterin + Adenosine triphosphate + Hydrogen Ion => Pyrophosphate + Adenylyl-molybdopterin; catalysed by molybdopterin adenylyltransferase
3. Adenylyl-molybdopterin + Hydrogen Ion + Molybdate => Adenosine monophosphate + Water + molybdenum cofactor; catalysed by molybdopterin molybdenumtransferase

Proteins:
GTP cyclohydrolase 1; Dihydroneopterin triphosphate pyrophosphatase; Dihydroneopterin aldolase; 2-amino-4-hydroxy-6-hydroxymethyldihydropteridine pyrophosphokinase; Molybdenum cofactor biosynthesis protein A; Molybdopterin synthase sulfur carrier subunit; Molybdopterin synthase catalytic subunit; Molybdopterin adenylyltransferase; Molybdopterin molybdenumtransferase; Uncharacterized protein ygfJ

Genes in the diagram:
folE, nudB, folB, folK, moaA, moaD, moaE, mog, moeA, ygfJ

Compounds and other labels in the diagram:
(2-amino-4-hydroxy-7,8-dihydropteridin-6-yl)methyl diphosphate; 6-hydroxymethyl-7,8-dihydropterin; 7,8-Dihydroneopterin; 7,8-dihydroneopterin 3'-phosphate; 7,8-dihydroneopterin 3'-triphosphate; Adenosine monophosphate; Adenosine triphosphate; Adenylyl-molybdopterin; Cyclic pyranopterin monophosphate; Cytidine triphosphate; Cytidylyl molybdenum cofactor; Formic acid; Glycolaldehyde; Guanosine triphosphate; Hydrogen Ion; Magnesium; Molybdate; molybdenum cofactor; Molybdopterin; Phosphate; Pyrophosphate; thiocarboxylated small subunit of molybdopterin synthase; Water

References:
PMID 1665332, PMID 8304099, PMID 9278503, PMID 1657895, PMID 1885548, PMID 9097040, PMID 8389741, PMID 16738553, PMID 1325970, PMID 8202364, PMID 8361352, PMID 8905232, PMID 8400364, PMID 1630901, PMID 3045084